GMP biosynthesis via salvage pathway in Pseudoruegeria aquimaris

Class: Purine metabolism. Proteins placed by automatic annotation (unreviewed entries).

Sub-pathway: GMP from guanine
Step 1 of 1: hypoxanthine phosphoribosyltransferase (EC 2.4.2.8); xanthine phosphoribosyltransferase (EC 2.4.2.22). Genes: gpt (PSA7680_00264, A0A1Y5RCD4)
  IMP + diphosphate = hypoxanthine + 5-phospho-alpha-D-ribose 1-diphosphate [RHEA:17973]
  GMP + diphosphate = guanine + 5-phospho-alpha-D-ribose 1-diphosphate [RHEA:25424]
  XMP + diphosphate = xanthine + 5-phospho-alpha-D-ribose 1-diphosphate [RHEA:10800]
